Biosynthesis of unsaturated fatty acids - Streptomyces prasinus
KEGG pathway spra01040
Organism: Streptomyces prasinus (Prokaryotes > Bacteria > Actinomycetota > Streptomyces)
Derived from the reference map by orthology, which does not show that the pathway is active here.
Class: Metabolism > Lipid metabolism

[Reactions]
* (6Z,9Z,12Z,15Z,18Z,21Z)-Tetracosahexaenoyl-CoA => (2E,6Z,9Z,12Z,15Z,18Z,21Z)-Tetracosaheptaenoyl-CoA. (6Z,9Z,12Z,15Z,18Z,21Z)-Tetracosahexaenoyl-CoA + Oxygen <=> (2E,6Z,9Z,12Z,15Z,18Z,21Z)-Tetracosaheptaenoyl-CoA + Hydrogen peroxide (R07934, EC 1.3.3.6). Catalysed by acyl-CoA oxidase: CP972_01780, CP972_05115.
* (6Z,9Z,12Z,15Z,18Z)-Tetracosapentaenoyl-CoA => (2E,6Z,9Z,12Z,15Z,18Z)-Tetracosahexaenoyl-CoA. (6Z,9Z,12Z,15Z,18Z)-Tetracosapentaenoyl-CoA + Oxygen <=> (2E,6Z,9Z,12Z,15Z,18Z)-Tetracosahexaenoyl-CoA + Hydrogen peroxide (R07950, EC 1.3.3.6). Catalysed by acyl-CoA oxidase: CP972_01780, CP972_05115.
* Palmitoyl-CoA => Hexadecanoic acid. Palmitoyl-CoA + H2O <=> CoA + Hexadecanoic acid (R01274, EC 3.1.2.20). Catalysed by acyl-CoA thioesterase II: CP972_13225, CP972_05190.
* Octadecanoyl-[acyl-carrier protein] => Oleoyl-[acyl-carrier protein]. Octadecanoyl-[acyl-carrier protein] + 2 Reduced ferredoxin + Oxygen + 2 H+ <=> Oleoyl-[acyl-carrier protein] + 2 Oxidized ferredoxin + 2 H2O (R03370, EC 1.14.19.2). Catalysed by acyl-[acyl-carrier protein] desaturase: CP972_30795.
* Stearoyl-CoA => Oleoyl-CoA. Stearoyl-CoA + 2 Ferrocytochrome b5 + Oxygen + 2 H+ <=> Oleoyl-CoA + 2 Ferricytochrome b5 + 2 H2O (R02222, EC 1.14.19.1). Catalysed by stearoyl-CoA desaturase (Delta-9 desaturase): CP972_14985.
* Links Stearoyl-CoA and Oleoyl-CoA. Stearoyl-CoA + NADPH + H+ + Oxygen <=> Oleoyl-CoA + NADP+ + 2 H2O (R12048, EC 1.14.19.-). Catalysed by NADPH-dependent stearoyl-CoA 9-desaturase: CP972_01755; stearoyl-CoA 9-desaturase NADPH oxidoreductase: CP972_01760.
* Palmitoyl-CoA => Palmitoleoyl-CoA. Palmitoyl-CoA + 2 Ferrocytochrome b5 + Oxygen + 2 H+ <=> Palmitoleoyl-CoA + 2 Ferricytochrome b5 + 2 H2O (R12173, EC 1.14.19.1). Catalysed by stearoyl-CoA desaturase (Delta-9 desaturase): CP972_14985.
